Organism: Streptomyces caelestis. Proteins placed by automatic annotation (unreviewed entries).

Member: D-alanine--D-alanine ligase (EC 6.3.2.4). Genes: ddl (ADK41_36735, A0A0M8QJ74), ddl (HDA41_005712, A0A7W9H8N3)
  2 D-alanine + ATP = D-alanyl-D-alanine + ADP + phosphate + H(+) [RHEA:11224]
Member: UDP-N-acetylmuramate dehydrogenase (EC 1.3.1.98). Genes: murB (ADK41_29950, A0A0M9X6K2), murB (HDA41_004855, A0A7W9H7I6)
  UDP-N-acetyl-alpha-D-muramate + NADP(+) = UDP-N-acetyl-3-O-(1-carboxyvinyl)-alpha-D-glucosamine + NADPH + H(+) [RHEA:12248]
Member: UDP-N-acetylmuramoyl-L-alanine--D-glutamate ligase (EC 6.3.2.9). Genes: murD (ADK41_34505, A0A0M8QJC2), murD (HDA41_002138, A0A7W9LS86)
  UDP-N-acetyl-alpha-D-muramoyl-L-alanine + D-glutamate + ATP = UDP-N-acetyl-alpha-D-muramoyl-L-alanyl-D-glutamate + ADP + phosphate + H(+) [RHEA:16429]
Member: UDP-N-acetylglucosamine 1-carboxyvinyltransferase (EC 2.5.1.7). Genes: murA (ADK41_23355, A0A0M9X7Q9), murA (HDA41_003057, A0A7W9H3K8)
  phosphoenolpyruvate + UDP-N-acetyl-alpha-D-glucosamine = UDP-N-acetyl-3-O-(1-carboxyvinyl)-alpha-D-glucosamine + phosphate [RHEA:18681]
Member: UDP-N-acetylmuramate--L-alanine ligase (EC 6.3.2.8). Genes: murC (ADK41_10265, A0A0M8QK84), murC (HDA41_006190, A0A7W9HA38)
  UDP-N-acetyl-alpha-D-muramate + L-alanine + ATP = UDP-N-acetyl-alpha-D-muramoyl-L-alanine + ADP + phosphate + H(+) [RHEA:23372]
Member: UDP-N-acetylmuramoyl-L-alanyl-D-glutamate--2,6-diaminopimelate ligase (EC 6.3.2.13). Genes: murE (ADK41_34490, A0A0M9X5X4), murE (HDA41_002141, A0A7W9H1W0)
  UDP-N-acetyl-alpha-D-muramoyl-L-alanyl-D-glutamate + meso-2,6-diaminopimelate + ATP = UDP-N-acetyl-alpha-D-muramoyl-L-alanyl-gamma-D-glutamyl-meso-2,6-diaminopimelate + ADP + phosphate + H(+) [RHEA:23676]
Member: UDP-N-acetylmuramoyl-tripeptide--D-alanyl-D-alanine ligase (EC 6.3.2.10). Genes: murF (ADK41_00410, A0A0M8QV40), murF (HDA41_002140, A0A7W9H2G1)
  D-alanyl-D-alanine + UDP-N-acetyl-alpha-D-muramoyl-L-alanyl-gamma-D-glutamyl-meso-2,6-diaminopimelate + ATP = UDP-N-acetyl-alpha-D-muramoyl-L-alanyl-gamma-D-glutamyl-meso-2,6-diaminopimeloyl-D-alanyl-D-alanine + ADP + phosphate + H(+) [RHEA:28374]
Member: phospho-N-acetylmuramoyl-pentapeptide-transferase (EC 2.7.8.13). Genes: mraY (ADK41_34500, A0A0N0S508), mraY (HDA41_002139, A0A7W9H206)
  UDP-N-acetyl-alpha-D-muramoyl-L-alanyl-gamma-D-glutamyl-meso-2,6-diaminopimeloyl-D-alanyl-D-alanine + di-trans,octa-cis-undecaprenyl phosphate = di-trans,octa-cis-undecaprenyl diphospho-N-acetyl-alpha-D-muramoyl-L-alanyl-D-glutamyl-meso-2,6-diaminopimeloyl-D-alanyl-D-alanine + UMP [RHEA:28386]
Member: undecaprenyldiphospho-muramoylpentapeptide beta-N-acetylglucosaminyltransferase (EC 2.4.1.227). Genes: murG (HDA41_002136, A0A7W9LSD6)
  di-trans,octa-cis-undecaprenyl diphospho-N-acetyl-alpha-D-muramoyl-L-alanyl-D-glutamyl-meso-2,6-diaminopimeloyl-D-alanyl-D-alanine + UDP-N-acetyl-alpha-D-glucosamine = di-trans,octa-cis-undecaprenyl diphospho-[N-acetyl-alpha-D-glucosaminyl-(1->4)]-N-acetyl-alpha-D-muramoyl-L-alanyl-D-glutamyl-meso-2,6-diaminopimeloyl-D-alanyl-D-alanine + UDP + H(+) [RHEA:31227]
Member: lipid II isoglutaminyl synthase (glutamine-hydrolyzing) (EC 6.3.5.13); glutaminase (EC 3.5.1.2). Genes: gatD (ADK41_18285, A0A0M8QIT1), gatD (HDA41_001129, A0A7W9LR73)
  beta-D-GlcNAc-(1->4)-Mur2Ac(oyl-L-Ala-gamma-D-Glu-L-Lys-D-Ala-D-Ala)-di-trans,octa-cis-undecaprenyl diphosphate + L-glutamine + ATP + H2O = beta-D-GlcNAc-(1->4)-Mur2Ac(oyl-L-Ala-D-isoglutaminyl-L-Lys-D-Ala-D-Ala)-di-trans,octa-cis-undecaprenyl diphosphate + L-glutamate + ADP + phosphate + H(+) [RHEA:57928]
  L-glutamine + H2O = L-glutamate + NH4(+) [RHEA:15889]
Member: lipid II isoglutaminyl synthase (glutamine-hydrolyzing) (EC 6.3.5.13). Genes: murT (ADK41_18290, A0A0M8QP95)
  beta-D-GlcNAc-(1->4)-Mur2Ac(oyl-L-Ala-gamma-D-Glu-L-Lys-D-Ala-D-Ala)-di-trans,octa-cis-undecaprenyl diphosphate + L-glutamine + ATP + H2O = beta-D-GlcNAc-(1->4)-Mur2Ac(oyl-L-Ala-D-isoglutaminyl-L-Lys-D-Ala-D-Ala)-di-trans,octa-cis-undecaprenyl diphosphate + L-glutamate + ADP + phosphate + H(+) [RHEA:57928]
  beta-D-GlcNAc-(1->4)-Mur2Ac(oyl-L-Ala-gamma-D-O-P-Glu-L-Lys-D-Ala-D-Ala)-di-trans,octa-cis-undecaprenyl diphosphate + NH4(+) = beta-D-GlcNAc-(1->4)-Mur2Ac(oyl-L-Ala-D-isoglutaminyl-L-Lys-D-Ala-D-Ala)-di-trans,octa-cis-undecaprenyl diphosphate + phosphate + H(+) [RHEA:57932]
  beta-D-GlcNAc-(1->4)-Mur2Ac(oyl-L-Ala-gamma-D-Glu-L-Lys-D-Ala-D-Ala)-di-trans,octa-cis-undecaprenyl diphosphate + ATP = beta-D-GlcNAc-(1->4)-Mur2Ac(oyl-L-Ala-gamma-D-O-P-Glu-L-Lys-D-Ala-D-Ala)-di-trans,octa-cis-undecaprenyl diphosphate + ADP [RHEA:59488]
Member: lipid II isoglutaminyl synthase (glutamine-hydrolyzing) (EC 6.3.5.13). Genes: murT (HDA41_001128, A0A7W9H0M5)
  beta-D-GlcNAc-(1->4)-Mur2Ac(oyl-L-Ala-gamma-D-Glu-L-Lys-D-Ala-D-Ala)-di-trans,octa-cis-undecaprenyl diphosphate + L-glutamine + ATP + H2O = beta-D-GlcNAc-(1->4)-Mur2Ac(oyl-L-Ala-D-isoglutaminyl-L-Lys-D-Ala-D-Ala)-di-trans,octa-cis-undecaprenyl diphosphate + L-glutamate + ADP + phosphate + H(+) [RHEA:57928]
  beta-D-GlcNAc-(1->4)-Mur2Ac(oyl-L-Ala-gamma-D-Glu-L-Lys-D-Ala-D-Ala)-di-trans,octa-cis-undecaprenyl diphosphate + ATP = beta-D-GlcNAc-(1->4)-Mur2Ac(oyl-L-Ala-gamma-D-O-P-Glu-L-Lys-D-Ala-D-Ala)-di-trans,octa-cis-undecaprenyl diphosphate + ADP [RHEA:59488]
  beta-D-GlcNAc-(1->4)-Mur2Ac(oyl-L-Ala-gamma-D-O-P-Glu-L-Lys-D-Ala-D-Ala)-di-trans,octa-cis-undecaprenyl diphosphate + NH4(+) = beta-D-GlcNAc-(1->4)-Mur2Ac(oyl-L-Ala-D-isoglutaminyl-L-Lys-D-Ala-D-Ala)-di-trans,octa-cis-undecaprenyl diphosphate + phosphate + H(+) [RHEA:57932]
Other members. Genes: ADK41_36145 (A0A0M8QFA1), ADK41_04420 (A0A0M8QQ54), ADK41_11485 (A0A0M8QRX1), ADK41_06630 (A0A0M8QT80), ADK41_36140 (A0A0M9X5L3), ADK41_34190 (A0A0M9X5T4), ADK41_23110 (A0A0M9X7H1), HDA41_002208 (A0A7W9H2M3), HDA41_004937 (A0A7W9H7R5), HDA41_005140 (A0A7W9H822), HDA41_005070 (A0A7W9H848), HDA41_005598 (A0A7W9H964), HDA41_000409 (A0A7W9LQG8), HDA41_003322 (A0A7W9LTA6), HDA41_003428 (A0A7W9LTG2), HDA41_005599 (A0A7W9LVB4)

Pathway: peptidoglycan biosynthesis (cell wall biogenesis) in Streptomyces caelestis.
